One subsystem of 1926283.3 (emmamglass/ProbioticsAndWomensHealth), a genome-scale metabolic model of Lachnoclostridium edouardi: 8 reactions and 9 genes.
The model file names no subsystems; reactions are grouped by the subsystem or pathway that their identifiers have in BiGG, VMH, KEGG or MetaCyc, so a group may be only a fragment of its pathway.
Gene identifiers with a prefix, such as dsf:UWK_01734, appear to be sequence matches in KEGG and can belong to other species.

- UDP-N-acetylmuramoyl-L-alanyl-D-glutamyl-L-lysine + ATP + Ala-Ala <-> UDP-N-acetylmuramoyl-L-alanyl-D-glutamyl-L-lysyl-D-alanyl-D-alanine + ADP + Phosphate + H+ in the cytosol. Udp-N-Acetylmuramoyl-L-Alanyl-D-Glutamyl-L-Lysine:Alanyl-D-Alanine Ligase (Adp-Forming) (EC 6.3.2.10), encoded by dsf:UWK_01734 or halk:CUU95_12670 or csh:Closa_2128 or hmo:HM1_1592 or slac:SKTS_14590.
- Bactoprenyl diphosphate + H2O -> Phosphate + 2 H+ + Undecaprenylphosphate in the cytosol. Undecaprenyl-diphosphate phosphohydrolase (EC 3.6.1.27), encoded by cso:CLS_36380.
- UDPMurAc(oyl-L-Ala-D-gamma-Glu-L-Lys-D-Ala-D-Ala) + Undecaprenylphosphate <-> MurAc(oyl-L-Ala-D-gamma-Glu-L-Lys-D-Ala-D-Ala)-diphospho- undecaprenol + UMP in the cytosol. Udpmurac(Oyl-L-Ala-D-Gamma-Glu-L-Lys-D-Ala-D-Ala):Undecaprenyl-Phosphate Phospho-N-Acetylmuramoyl-Pentapeptide-Transferase (EC 2.7.8.13), encoded by cso:CLS_38090.
- Undecaprenylphosphate + UDP-N-acetylmuramoyl-L-alanyl-D-glutamyl-6-carboxy-L-lysyl-D-alanyl- D-alanine <-> Undecaprenyl-diphospho-N-acetylmuramoyl-L-alanyl-D-glutamyl-meso-2-6-diaminopimeloyl-D-alanyl-D-alanine + UMP in the cytosol. Udp-N-Acetylmuramoyl-L-Alanyl-Gamma-D-Glutamyl-Meso-2,6-Diaminopimeloyl-D-Alanyl-D-Alanine:Undecaprenyl-Phosphate Phospho-N-Acetylmuramoyl-Pentapeptide-Transferase (EC 2.7.8.13), encoded by cso:CLS_38090.
- Undecaprenyl-diphospho-N-acetylmuramoyl-L-alanyl-D-glutamyl-meso-2-6-diaminopimeloyl-D-alanyl-D-alanine + UDP-N-acetylglucosamine <-> Undecaprenyl-diphospho-N-acetylmuramoyl--N-acetylglucosamine-L-ala-D-glu-meso-2-6-diaminopimeloyl-D-ala-D-ala + UDP in the cytosol. Udp-N-Acetyl-D-Glucosamine:Undecaprenyl-Diphospho-N-Acetylmuramoyl-L-Alanyl-Gamma-D-Glutamyl-Meso-2,6-Diaminopimeloyl-D-Alanyl-D-Alanine 4-Beta-N-Acetylglucosaminlytransferase (EC 2.4.1.227), encoded by lacy:A4V08_15030 or lxy:O159_16300.
- UDP-N-acetylglucosamine + MurAc(oyl-L-Ala-D-gamma-Glu-L-Lys-D-Ala-D-Ala)-diphospho- undecaprenol <-> Undecaprenyl-diphospho-N-acetylmuramoyl-(N-acetylglucosamine)-L-alanyl-gamma-D-glutamyl-L-lysyl-D-alanyl-D-alanine + UDP in the cytosol. Udp-N-Acetyl-D-Glucosamine:N-Acetyl-Alpha-D-Muramyl(Oyl-L-Ala-Gamma-D-Glu-L-Lys-D-Ala-D-Ala)-Diphosphoundecaprenol 4-Beta-N-Acetylglucosaminlytransferase (EC 2.4.1.227), encoded by lacy:A4V08_15030 or lxy:O159_16300.
- ATP + L-Lysine + UDP-N-acetylmuramoyl-L-alanyl-D-glutamate -> UDP-N-acetylmuramoyl-L-alanyl-gamma-D-glutamyl-L-lysine + ADP + Phosphate + H+ in the cytosol. UDP-N-acetylmuramoyl-L-alanyl-D-glutamate:L-lysine ligase (EC 6.3.2.7), no gene assigned.
- UDP-N-acetylmuramoyl-L-alanyl-gamma-D-glutamyl-L-lysine + ATP + Ala-Ala -> UDPMurAc(oyl-L-Ala-D-gamma-Glu-L-Lys-D-Ala-D-Ala) + ADP + Phosphate + H+ in the cytosol. UDP-N-acetylmuramoyl-L-alanyl-D-glutamyl-L-lysine:alanyl-D-alanine (EC 6.3.2.10), no gene assigned.

Subsystem: Peptidoglycan biosynthesis